Organism: Spirosoma terrae. Proteins placed by automatic annotation (unreviewed entries).

Member: 6-carboxytetrahydropterin synthase (EC 4.1.2.50). Genes: GK108_04745 (A0A6L9L3Y8), GK108_17585 (A0A6L9LJ96)
  7,8-dihydroneopterin 3'-triphosphate + H2O = 6-carboxy-5,6,7,8-tetrahydropterin + triphosphate + acetaldehyde + 2 H(+) [RHEA:27966]
Member: 7-carboxy-7-deazaguanine synthase (EC 4.3.99.3). Genes: queE (GK108_14195, A0A6L9L6J7)
  6-carboxy-5,6,7,8-tetrahydropterin + H(+) = 7-carboxy-7-carbaguanine + NH4(+) [RHEA:27974]

Pathway: 7-cyano-7-deazaguanine biosynthesis (purine metabolism) in Spirosoma terrae.
